# Nonribosomal peptide structures - Pannonibacter phragmitetus
KEGG pathway pphr01054
Organism: Pannonibacter phragmitetus (Prokaryotes > Bacteria > Alphaproteobacteria > Pannonibacter)
Derived from the reference map by orthology, which does not show that the pathway is active here.
Class: Metabolism > Metabolism of terpenoids and polyketides

## Genes
  APZ00_12265: aspartate racemase [K01779; EC 5.1.1.13]
